Pathway: Terpenoid backbone biosynthesis - Orbus sturtevantii
KEGG pathway osv00900
Organism: Orbus sturtevantii (Prokaryotes > Bacteria > other Gammaproteobacteria > Orbus)
Projected from a reference pathway through KEGG orthologs, so not all of it need apply to this organism.
Only part of this genome's gene assignments is listed here.
Class: Metabolism > Metabolism of terpenoids and polyketides

Terpenoids, also known as isoprenoids, are a large class of natural products consisting of isoprene (C5) units. There are two biosynthetic pathways, the mevalonate pathway and the non-mevalonate pathway or the MEP/DOXP pathway, for the terpenoid building blocks: isopentenyl diphosphate (IPP) and dimethylallyl diphosphate (DMAPP). The action of prenyltransferases then generates higher-order building blocks: geranyl diphosphate (GPP), farsenyl diphosphate (FPP), and geranylgeranyl diphosphate (GGPP), which are the precursors of monoterpenoids (C10), sesquiterpenoids (C15), and diterpenoids (C20), respectively. Condensation of these building blocks gives rise to the precursors of sterols (C30) and carotenoids (C40). The MEP/DOXP pathway is absent in higher animals and fungi, but in green plants the MEP/DOXP and mevalonate pathways co-exist in separate cellular compartments. The MEP/DOXP pathway, operating in the plastids, is responsible for the formation of essential oil monoterpenes and linalyl acetate, some sesquiterpenes, diterpenes, and carotenoids and phytol. The mevalonate pathway, operating in the cytosol, gives rise to triterpenes, sterols, and most sesquiterpenes.

## C5 isoprenoid biosynthesis, non-mevalonate pathway (module M00096, partly present)
1) D-Glyceraldehyde 3-phosphate + Pyruvate <=> 1-Deoxy-D-xylulose 5-phosphate. Pyruvate + D-Glyceraldehyde 3-phosphate <=> 1-Deoxy-D-xylulose 5-phosphate + CO2 (R05636, EC 2.2.1.7). Catalysed by 1-deoxy-D-xylulose-5-phosphate synthase: dxs (RHO12_12285).
2) 1-Deoxy-D-xylulose 5-phosphate => 2-C-Methyl-D-erythritol 4-phosphate. 2-C-Methyl-D-erythritol 4-phosphate + NADP+ <=> 1-Deoxy-D-xylulose 5-phosphate + NADPH + H+ (R05688, EC 1.1.1.267). Catalysed by 1-deoxy-D-xylulose-5-phosphate reductoisomerase: ispC (RHO12_10815).
3) 2-C-Methyl-D-erythritol 4-phosphate => 4-(Cytidine 5'-diphospho)-2-C-methyl-D-erythritol. 2-C-Methyl-D-erythritol 4-phosphate + CTP <=> 4-(Cytidine 5'-diphospho)-2-C-methyl-D-erythritol + Diphosphate (R05633, EC 2.7.7.60). Catalysed by 2-C-methyl-D-erythritol 4-phosphate cytidylyltransferase: ispD (RHO12_11820).
4) 4-(Cytidine 5'-diphospho)-2-C-methyl-D-erythritol => 2-Phospho-4-(cytidine 5'-diphospho)-2-C-methyl-D-erythritol. 4-(Cytidine 5'-diphospho)-2-C-methyl-D-erythritol + ATP <=> 2-Phospho-4-(cytidine 5'-diphospho)-2-C-methyl-D-erythritol + ADP (R05634, EC 2.7.1.148). Catalysed by 4-diphosphocytidyl-2-C-methyl-D-erythritol kinase: ispE (RHO12_02905).
5) 2-Phospho-4-(cytidine 5'-diphospho)-2-C-methyl-D-erythritol => 2-C-Methyl-D-erythritol 2,4-cyclodiphosphate. 2-Phospho-4-(cytidine 5'-diphospho)-2-C-methyl-D-erythritol <=> 2-C-Methyl-D-erythritol 2,4-cyclodiphosphate + CMP (R05637, EC 4.6.1.12). Catalysed by 2-C-methyl-D-erythritol 2,4-cyclodiphosphate synthase: ispF (RHO12_11825).
6) 2-C-Methyl-D-erythritol 2,4-cyclodiphosphate => 1-Hydroxy-2-methyl-2-butenyl 4-diphosphate. 2-C-Methyl-D-erythritol 2,4-cyclodiphosphate + 2 Reduced ferredoxin <=> 1-Hydroxy-2-methyl-2-butenyl 4-diphosphate + H2O + 2 Oxidized ferredoxin (R08689, EC 1.17.7.1). Catalysed by (E)-4-hydroxy-3-methylbut-2-enyl-diphosphate synthase: ispG (RHO12_08935). Alternatively: 1-Hydroxy-2-methyl-2-butenyl 4-diphosphate + H2O + Oxidized flavodoxin <=> 2-C-Methyl-D-erythritol 2,4-cyclodiphosphate + Reduced flavodoxin (R10859, EC 1.17.7.3). Catalysed by (E)-4-hydroxy-3-methylbut-2-enyl-diphosphate synthase: ispG.
7) 1-Hydroxy-2-methyl-2-butenyl 4-diphosphate => Isopentenyl diphosphate. 1-Hydroxy-2-methyl-2-butenyl 4-diphosphate + 2 Reduced ferredoxin + 2 H+ <=> Isopentenyl diphosphate + 2 Oxidized ferredoxin + H2O (R05884, EC 1.17.7.4). Catalysed by 4-hydroxy-3-methylbut-2-en-1-yl diphosphate reductase: ispH (RHO12_06180).
8) Isopentenyl diphosphate <=> Dimethylallyl diphosphate. Reaction R01123.

## C10-C20 isoprenoid biosynthesis, bacteria (module M00364, partly present)
1) Dimethylallyl diphosphate + Isopentenyl diphosphate => Geranyl diphosphate. Dimethylallyl diphosphate + Isopentenyl diphosphate <=> Diphosphate + Geranyl diphosphate (R01658, EC 2.5.1.1). Catalysed by farnesyl diphosphate synthase: ispA (RHO12_12290).
2) Geranyl diphosphate + Isopentenyl diphosphate => trans,trans-Farnesyl diphosphate. Geranyl diphosphate + Isopentenyl diphosphate <=> Diphosphate + trans,trans-Farnesyl diphosphate (R02003, EC 2.5.1.10). Catalysed by farnesyl diphosphate synthase: ispA.
3) trans,trans-Farnesyl diphosphate + Isopentenyl diphosphate => Geranylgeranyl diphosphate. Reaction R02061.

## Further reactions
* 1-Hydroxy-2-methyl-2-butenyl 4-diphosphate => Dimethylallyl diphosphate. Dimethylallyl diphosphate + 2 Oxidized ferredoxin + H2O <=> 1-Hydroxy-2-methyl-2-butenyl 4-diphosphate + 2 Reduced ferredoxin + 2 H+ (R08210, EC 1.17.7.4). Catalysed by 4-hydroxy-3-methylbut-2-en-1-yl diphosphate reductase: ispH.
* trans,trans-Farnesyl diphosphate => all-trans-Octaprenyl diphosphate. trans,trans-Farnesyl diphosphate + 5 Isopentenyl diphosphate <=> all-trans-Octaprenyl diphosphate + 5 Diphosphate (R09248, EC 2.5.1.90). Catalysed by octaprenyl-diphosphate synthase: ispB (RHO12_05990).
